Fructoselysine and Psicoselysine Degradation (SMP0477334, PW498866)

Organism: Bacteroides fluxus YIT 12057
Category: Metabolite Pathway / Metabolic
Propagated by homology from SMP0002063

Summary:
Fructosamines are compounds that result from glycation reactions between a sugar and a primary amine, followed by isomerization via the Amadori rearrangement. In fructoselysine degradation, fructoselysine firstly converts to 1-[(5-Amino-5-carboxypentyl)amino]-1-deoxyfructose by protein frlC, and then 1-[(5-Amino-5-carboxypentyl)amino]-1-deoxyfructose is transformed to fructoselysine-6-phosphate by fructoselysine kinase which is powered by ATP. Fructoselysine-6-phosphate finally degrades to β-D-Glucose 6-phosphate and L-lysine by fructoselysine 6-phosphate deglycase.

Proteins:
Glutamine--fructose-6-phosphate aminotransferase [isomerizing]

Genes in the diagram:
HMPREF9446_01094, HMPREF9446_02978, HMPREF9446_03760

Compounds and other labels in the diagram:
1-[(5-Amino-5-carboxypentyl)amino]-1-deoxyfructose; Adenosine diphosphate; Adenosine triphosphate; Fructoselysine; Fructoselysine-6-phosphate; Hydrogen Ion; L-Lysine; Protein; Water; β-D-Glucose 6-phosphate